Organism: Solanum tuberosum
Source: MapMan bin assignment (Mercator4 v7, UniTato)

Genes assigned to this bin (1):
- Soltu.DM.04G006820

MapMan bin: RNA processing > spliceosome-mediated pre-mRNA splicing > MAC/NTC spliceosome-associated complex > core components > component *(CDC5/MAC1)
Identifier: 15.1.5.1.1
Parent bin: RNA processing > spliceosome-mediated pre-mRNA splicing > MAC/NTC spliceosome-associated complex > core components
